Organism: Kazachstania africana CBS 2517. Proteins placed by automatic annotation (unreviewed entries).

Other members. Genes: KAFR0B02730 (KAFR_0B02730, H2AQC0), KAFR0B05520 (KAFR_0B05520, H2AR47), KAFR0B05530 (KAFR_0B05530, H2AR48)

Pathway: L-alanine degradation via transaminase pathway (amino-acid degradation) in Kazachstania africana CBS 2517.
